Organism: Bauldia litoralis. Proteins placed by automatic annotation (unreviewed entries).

Sub-pathway: IMP from hypoxanthine
Step 1 of 1: hypoxanthine phosphoribosyltransferase (EC 2.4.2.8). Genes: SAMN02982931_02036 (A0A1G6BZ75)
  IMP + diphosphate = hypoxanthine + 5-phospho-alpha-D-ribose 1-diphosphate [RHEA:17973]
  GMP + diphosphate = guanine + 5-phospho-alpha-D-ribose 1-diphosphate [RHEA:25424]

Pathway: IMP biosynthesis via salvage pathway (purine metabolism) in Bauldia litoralis.
